Pathway: Styrene degradation - Aeromicrobium wangtongii
KEGG pathway awn00643
Organism: Aeromicrobium wangtongii (Prokaryotes > Bacteria > Actinomycetota > Aeromicrobium)
Projected from a reference pathway through KEGG orthologs, so not all of it need apply to this organism.
Class: Metabolism > Xenobiotics biodegradation and metabolism

Reactions
- Homogentisate => 4-Maleylacetoacetate. Homogentisate + Oxygen <=> 4-Maleylacetoacetate (R02519, EC 1.13.11.5). Catalysed by homogentisate 1,2-dioxygenase: NQV15_09265.
- 4-Fumarylacetoacetate => Fumarate + Acetoacetate. Acetoacetate + Fumarate <=> 4-Fumarylacetoacetate + H2O (R01364, EC 3.7.1.2). Catalysed by fumarylacetoacetase: fahA (NQV15_09270).
- Acrylamide => Acrylic acid. Acrylic acid + Ammonia <=> Acrylamide + H2O (R05551, EC 3.5.1.4). Catalysed by amidase: NQV15_03240, NQV15_03350, NQV15_06050, NQV15_15485, NQV15_16995.
- 2-Phenylacetamide => Phenylacetic acid. 2-Phenylacetamide + H2O <=> Phenylacetic acid + Ammonia (R02540, EC 3.5.1.4). Catalysed by amidase: NQV15_03240, NQV15_03350, NQV15_06050, NQV15_15485, NQV15_16995.
- Phenylacetonitrile => Phenylacetic acid. Phenylacetonitrile + 2 H2O <=> Phenylacetic acid + Ammonia (R07855, EC 3.5.5.1). Catalysed by nitrilase: NQV15_09355.
